Complex: Predicted complex KDM3B-NFIC-TH
Organism: Homo sapiens
Complex Portal accession: CPX-21151

Components:
- TH (Tyrosine 3-monooxygenase, UniProt P07101)
- NFIC (Nuclear factor 1 C-type, UniProt P08651)
- KDM3B (Lysine-specific demethylase 3B, UniProt Q7LBC6)

hu.MAP: huMAP3_08064.1
Evidence: machine learning method evidence used in automatic assertion (ECO:0008004)